Xylan degradation in Halogranum gelatinilyticum

Class: Glycan degradation. Proteins placed by automatic annotation (unreviewed entries).

Other members. Genes: SAMN04487949_3696 (A0A1G9ZP13)
